Organism: Thiopseudomonas alkaliphila. Proteins placed by automatic annotation (unreviewed entries).

Sub-pathway: D-glycero-alpha-D-manno-heptose 7-phosphate and D-glycero-beta-D-manno-heptose 7-phosphate from sedoheptulose 7-phosphate
Step 1 of 1: D-sedoheptulose-7-phosphate isomerase (EC 5.3.1.28). Genes: gmhA (AKN88_09365, A0A0K1XG20)
  2 D-sedoheptulose 7-phosphate = D-glycero-alpha-D-manno-heptose 7-phosphate + D-glycero-beta-D-manno-heptose 7-phosphate [RHEA:27489]

Pathway: D-glycero-D-manno-heptose 7-phosphate biosynthesis (carbohydrate biosynthesis) in Thiopseudomonas alkaliphila.
